Gluconeogenesis in Francisella tularensis subsp. novicida U112

Class: Carbohydrate biosynthesis. Proteins placed by automatic annotation (unreviewed entries).

Member: phosphoenolpyruvate carboxykinase (ATP) (EC 4.1.1.49). Genes: pckA (FTN_0540, A0Q5C0)
  oxaloacetate + ATP = phosphoenolpyruvate + ADP + CO2 [RHEA:18617]
